Dimethylallyl diphosphate biosynthesis in Magnetospirillum molischianum DSM 120

Class: Isoprenoid biosynthesis. Proteins placed by automatic annotation (unreviewed entries).

Sub-pathway: dimethylallyl diphosphate from (2E)-4-hydroxy-3-methylbutenyl diphosphate
Step 1 of 1: 4-hydroxy-3-methylbut-2-enyl diphosphate reductase (EC 1.17.7.4). Genes: ispH (PHAMO_210146, H8FQJ7)
  isopentenyl diphosphate + 2 oxidized [2Fe-2S]-[ferredoxin] + H2O = (2E)-4-hydroxy-3-methylbut-2-enyl diphosphate + 2 reduced [2Fe-2S]-[ferredoxin] + 2 H(+) [RHEA:24488]
  dimethylallyl diphosphate + 2 oxidized [2Fe-2S]-[ferredoxin] + H2O = (2E)-4-hydroxy-3-methylbut-2-enyl diphosphate + 2 reduced [2Fe-2S]-[ferredoxin] + 2 H(+) [RHEA:24825]
